# Protein modification > phosphorylation > TKL protein kinase superfamily > protein kinase (WAK/WAKL)

Organism: Trifolium pratense
Source: MapMan bin assignment (PLAZA 5.0)

Genes assigned to this bin (28):
- TPR.G11242
- TPR.G12355
- TPR.G14877
- TPR.G14888
- TPR.G14889
- TPR.G14896
- TPR.G1643
- TPR.G17623
- TPR.G20081
- TPR.G20084
- TPR.G20641
- TPR.G22267
- TPR.G22271
- TPR.G26518
- TPR.G26524
- TPR.G26526
- TPR.G26531
- TPR.G29865
- TPR.G31669
- TPR.G32027
- TPR.G40110
- TPR.G6312
- TPR.G6358
- TPR.G6369
- TPR.G6379
- TPR.G9480
- TPR.G9491
- TPR.G9492

Identifier: 18.4.1.25
Parent bin: Protein modification > phosphorylation > TKL protein kinase superfamily
